A KEGG organism pathway
Organism: Geotalea uraniireducens (Prokaryotes > Bacteria > Thermodesulfobacteriota > Geotalea)
Genes are placed on KEGG's reference pathway by orthology. The organism may not use every step.

## Genes
Gura_4214: flagellar hook-basal body complex subunit FliE [K02408]
Gura_4213: flagellar M-ring protein FliF [K02409]
Gura_4212: flagellar motor switch protein FliG [K02410]
Gura_4211: Flagellar biosynthesis/type III secretory pathway protein-like protein [K02411]
Gura_4210: type III secretion system ATPase, FliI/YscN [K02412; EC 7.4.2.8]
Gura_4209: flagellar export protein FliJ [K02413]
Gura_4207: flagellar hook-length control protein [K02414]
Gura_4203: flagellar basal body-associated protein FliL [K02415]
Gura_4202: flagellar motor switch protein FliM [K02416]
Gura_4201: flagellar motor switch protein FliN [K02417]
Gura_4200: hypothetical protein [K02418]
Gura_4199: flagellar biosynthetic protein FliP [K02419]
Gura_4198: flagellar biosynthetic protein FliQ [K02420]
Gura_4197: flagellar biosynthetic protein FliR [K02421]
Gura_4111: flagellar biosynthesis protein FlhA [K02400]
Gura_4196: flagellar biosynthetic protein FlhB [K02401]
Gura_4105: SAF domain protein [K02386]
Gura_4216: flagellar basal-body rod protein FlgB [K02387]
Gura_4215: flagellar basal-body rod protein FlgC [K02388]
Gura_4206: flagellar hook capping protein [K02389]
Gura_4204: protein of unknown function DUF1078 domain protein [K02390]
Gura_4107: flagellar basal body rod protein [K02391]
Gura_4106: flagellar basal-body rod protein FlgG [K02392]
Gura_4104: flagellar L-ring protein [K02393]
Gura_4103: flagellar P-ring protein [K02394]
Gura_4102: Rod binding protein-like protein [K02395]
Gura_4099: flagellar hook-associated protein FlgK [K02396]
Gura_4098: flagellar hook-associated protein 3 [K02397]
Gura_4095: flagellin domain protein [K02406]
Gura_4094: flagellar hook-associated 2 domain protein [K02407]
Gura_4093: flagellar protein FliS [K02422]
Gura_4079: MotA/TolQ/ExbB proton channel [K02556]
Gura_4080: OmpA/MotB domain protein [K02557]
Gura_3897: OmpA/MotB domain protein [K02557]
Gura_3121: hypothetical protein [K02398]
Gura_4101: hypothetical protein [K02398]
Gura_4047: RNA polymerase, sigma 70 subunit, RpoD [K03086]
Gura_2617: RNA polymerase, sigma 38 subunit, RpoS [K03086]
Gura_2972: RNA polymerase, sigma 54 subunit, RpoN/SigL [K03092]
Gura_4108: RNA polymerase, sigma 28 subunit, SigD/FliA/WhiG [K02405]

The pathway described above: Flagellar assembly - Geotalea uraniireducens
KEGG pathway gur02040
Class: Cellular Processes > Cell motility
